Xylene degradation - Pseudopedobacter saltans
KEGG pathway psn00622
Organism: Pseudopedobacter saltans (Prokaryotes > Bacteria > Bacteroidota > Pseudopedobacter)
Derived from the reference map by orthology, which does not show that the pathway is active here.
Class: Metabolism > Xenobiotics biodegradation and metabolism

Reactions:
- 4-Methylcatechol => 2-Hydroxy-5-methyl-cis,cis-muconic semialdehyde. 4-Methylcatechol + Oxygen <=> 2-Hydroxy-5-methyl-cis,cis-muconic semialdehyde (R05295, EC 1.13.11.2). Catalysed by catechol 2,3-dioxygenase: Pedsa_1466.
- 2,3-Dihydroxytoluene => 2-Hydroxy-6-keto-2,4-heptadienoate. 2,3-Dihydroxytoluene + Oxygen <=> 2-Hydroxy-6-keto-2,4-heptadienoate (R04089, EC 1.13.11.2). Catalysed by catechol 2,3-dioxygenase: Pedsa_1466.
